Regulon: PGSC0003DMG400000189 targets
Species: Solanum tuberosum
Database: PlantRegMap
Method: promoter motif matches that lie in conserved elements or pass the FunTFBS conservation filter

Targets with a functional binding site (FunTFBS) (19):
PGSC0003DMG400001496, PGSC0003DMG400002821, PGSC0003DMG400003449, PGSC0003DMG400005334, PGSC0003DMG400006224, PGSC0003DMG400007527, PGSC0003DMG400012402, PGSC0003DMG400016268, PGSC0003DMG400018407, PGSC0003DMG400019509, PGSC0003DMG400026417, PGSC0003DMG400029171, PGSC0003DMG400030328, PGSC0003DMG400039436, PGSC0003DMG401025788, PGSC0003DMG402007970, PGSC0003DMG402015315, PGSC0003DMG402026906, STP-1

Targets with a motif in a conserved element (24):
PGSC0003DMG400008223, PGSC0003DMG401022191, PGSC0003DMG400026838, PGSC0003DMG400023738, PGSC0003DMG402025647, PGSC0003DMG400020122, PGSC0003DMG401009425, PGSC0003DMG400017569, PGSC0003DMG400007624, PGSC0003DMG400025851, PGSC0003DMG400016462, PGSC0003DMG400019076, PGSC0003DMG400003888, PGSC0003DMG400029759, PGSC0003DMG400046032, PGSC0003DMG400008326, PGSC0003DMG400002144, PGSC0003DMG400009497, PGSC0003DMG400031203, PGSC0003DMG400013335, PGSC0003DMG400030318, PGSC0003DMG400025927, PGSC0003DMG400006974, PGSC0003DMG400032137
